# Bacterial chemotaxis - Nannocystis punicea
KEGG pathway nann02030
Organism: Nannocystis punicea (Prokaryotes > Bacteria > Myxococcota > Nannocystis)
The steps and any description are KEGG's general ones. This genome's genes are matched to them by orthology.
Class: Cellular Processes > Cell motility

## Genes
  O0S08_21010: response regulator [K03413]
  cheB (O0S08_21000): chemotaxis-specific protein-glutamate methyltransferase CheB [K03412; EC 3.1.1.61, 3.5.1.44]
  O0S08_26455: chemotaxis protein CheB [K03412; EC 3.1.1.61, 3.5.1.44]
  O0S08_26680: chemotaxis protein CheB [K03412; EC 3.1.1.61, 3.5.1.44]
  O0S08_26685: PAS domain-containing protein [K13924; EC 2.1.1.80, 3.1.1.61]
  O0S08_20995: protein-glutamate O-methyltransferase CheR [K00575; EC 2.1.1.80]
  O0S08_26450: protein-glutamate O-methyltransferase CheR [K00575; EC 2.1.1.80]
  O0S08_40800: protein-glutamate O-methyltransferase CheR [K00575; EC 2.1.1.80]
